Response to heavy metals

Organism: Phaseolus vulgaris
Source: Plant Reactome R-PVU-9618278; GO: response to abiotic stimulus (GO:0009628)

Inferred computationally, by protein orthology, from the curated rice pathway; names of forms and residue numbers follow that pathway's proteins.

Parent pathway: Responses to stimuli: abiotic stimuli and stresses
Sub-pathways:
- Arsenic uptake and detoxification
- Response to Aluminum stress

Members (sub-pathways included) (27): ABCB27, ABCI17, ALS3, LOC137810955, LOC137812176, LOC137812177, LOC137820322, LOC137821905, LOC137823554, LOC137827082, LOC137830585, LOC137831874, LOC137832395, LOC137832442, LOC137832719, LOC137834689, LOC137835733, MGT4, NIP5;1, PHAVU_003G040100g, PHAVU_003G176000g, PHAVU_005G021900g, PHAVU_005G147400g, PHAVU_006G170900g, PHAVU_011G211800g, PIP2;4, STR18